A KEGG organism pathway
Organism: Serratia nevei (Prokaryotes > Bacteria > Enterobacteria > Serratia)
Projected from a reference pathway through KEGG orthologs, so not all of it need apply to this organism.

## Reaction sequence 1
1) Pimeloyl-[acyl-carrier protein] => 8-Amino-7-oxononanoate. Pimeloyl-[acyl-carrier protein] + L-Alanine <=> 8-Amino-7-oxononanoate + Acyl-carrier protein + CO2 (R10124, EC 2.3.1.47). Catalysed by 8-amino-7-oxononanoate synthase: bioF (OI978_00065).
2) New starting compound: Pimeloyl-CoA => 8-Amino-7-oxononanoate. Pimeloyl-CoA + L-Alanine <=> 8-Amino-7-oxononanoate + CoA + CO2 (R03210, EC 2.3.1.47). Catalysed by 8-amino-7-oxononanoate synthase: bioF.
3) 8-Amino-7-oxononanoate => 7,8-Diaminononanoate. S-Adenosyl-L-methionine + 8-Amino-7-oxononanoate <=> S-Adenosyl-4-methylthio-2-oxobutanoate + 7,8-Diaminononanoate (R03231, EC 2.6.1.62). Catalysed by adenosylmethionine---8-amino-7-oxononanoate aminotransferase: bioA (OI978_00075).
4) 7,8-Diaminononanoate => Dethiobiotin. ATP + 7,8-Diaminononanoate + CO2 <=> ADP + Orthophosphate + Dethiobiotin (R03182, EC 6.3.3.3). Catalysed by dethiobiotin synthetase: bioD (OI978_19525), bioD (OI978_00055).
5) Dethiobiotin => Biotin. Dethiobiotin + Sulfur donor + 2 S-Adenosyl-L-methionine + 2 e- + 2 H+ <=> Biotin + 2 L-Methionine + 2 5'-Deoxyadenosine (R01078, EC 2.8.1.6). Catalysed by biotin synthase: bioB (OI978_00070).

## Reaction sequence 2 (genes listed for only part of it)
1) Malonyl-[acyl-carrier protein] => Malonyl-[acp] methyl ester. S-Adenosyl-L-methionine + Malonyl-[acyl-carrier protein] <=> S-Adenosyl-L-homocysteine + Malonyl-[acp] methyl ester (R09543, EC 2.1.1.197). Catalysed by malonyl-CoA O-methyltransferase: bioC (OI978_00060).
2) Malonyl-[acp] methyl ester => 3-Ketoglutaryl-[acp] methyl ester. Malonyl-[acp] methyl ester + Malonyl-[acyl-carrier protein] <=> 3-Ketoglutaryl-[acp] methyl ester + CO2 + Acyl-carrier protein (R10115, EC 2.3.1.179, 2.3.1.41). Catalysed by 3-oxoacyl-[acyl-carrier-protein] synthase I: fabB (OI978_15070); 3-oxoacyl-[acyl-carrier-protein] synthase II: OI978_12065, fabF (OI978_23690).
3) 3-Ketoglutaryl-[acp] methyl ester => 3-Hydroxyglutaryl-[acp] methyl ester. 3-Ketoglutaryl-[acp] methyl ester + NADPH + H+ <=> 3-Hydroxyglutaryl-[acp] methyl ester + NADP+ (R10116, EC 1.1.1.100). Catalysed by 3-oxoacyl-[acyl-carrier protein] reductase: OI978_03665, OI978_06000, OI978_08835, OI978_12785, OI978_17280, fabG (OI978_23700).
4) 3-Hydroxyglutaryl-[acp] methyl ester => Enoylglutaryl-[acp] methyl ester. 3-Hydroxyglutaryl-[acp] methyl ester <=> Enoylglutaryl-[acp] methyl ester + H2O (R10117, EC 4.2.1.59). Catalysed by 3-hydroxyacyl-[acyl-carrier-protein] dehydratase: fabZ (OI978_12505), fabZ (OI978_20005).
5) Enoylglutaryl-[acp] methyl ester => Glutaryl-[acp] methyl ester. Reaction R10118. No gene is listed for this step.
6) Glutaryl-[acp] methyl ester => 3-Ketopimeloyl-[acp] methyl ester. Glutaryl-[acp] methyl ester + Malonyl-[acyl-carrier protein] <=> 3-Ketopimeloyl-[acp] methyl ester + CO2 + Acyl-carrier protein (R10119, EC 2.3.1.179, 2.3.1.41). Catalysed by 3-oxoacyl-[acyl-carrier-protein] synthase I: fabB; 3-oxoacyl-[acyl-carrier-protein] synthase II: OI978_12065, fabF.
7) 3-Ketopimeloyl-[acp] methyl ester => 3-Hydroxypimeloyl-[acp] methyl ester. 3-Ketopimeloyl-[acp] methyl ester + NADPH + H+ <=> 3-Hydroxypimeloyl-[acp] methyl ester + NADP+ (R10120, EC 1.1.1.100). Catalysed by 3-oxoacyl-[acyl-carrier protein] reductase: OI978_03665, OI978_06000, OI978_08835, OI978_12785, OI978_17280, fabG.
8) 3-Hydroxypimeloyl-[acp] methyl ester => Enoylpimeloyl-[acp] methyl ester. 3-Hydroxypimeloyl-[acp] methyl ester <=> Enoylpimeloyl-[acp] methyl ester + H2O (R10121, EC 4.2.1.59). Catalysed by 3-hydroxyacyl-[acyl-carrier-protein] dehydratase: fabZ.
9) Enoylpimeloyl-[acp] methyl ester => Pimeloyl-[acyl-carrier protein] methyl ester. Reaction R10122. No gene is listed for this step.
10) Pimeloyl-[acyl-carrier protein] methyl ester => Pimeloyl-[acyl-carrier protein]. Pimeloyl-[acyl-carrier protein] methyl ester + H2O <=> Pimeloyl-[acyl-carrier protein] + Methanol (R09725, EC 3.1.1.85). Catalysed by pimeloyl-[acyl-carrier protein] methyl ester esterase: bioH (OI978_07890).

## Further reactions
* 8-Amino-7-(carboxyamino)nonanoate => Dethiobiotin. 8-Amino-7-(carboxyamino)nonanoate + ATP <=> Dethiobiotin + ADP + Orthophosphate (R12934, EC 6.3.3.3). Catalysed by dethiobiotin synthetase: bioD.
* Biotin => Biotinyl-5'-AMP. ATP + Biotin <=> Diphosphate + Biotinyl-5'-AMP (R01074, EC 6.3.4.15). Catalysed by BirA family transcriptional regulator, biotin operon repressor / biotin---[acetyl-CoA-carboxylase] ligase: birA (OI978_05240).
* Biotinyl-5'-AMP => Holo-[carboxylase]. Biotinyl-5'-AMP + Apo-[carboxylase] <=> AMP + Holo-[carboxylase] (R05145, EC 6.3.4.15). Catalysed by BirA family transcriptional regulator, biotin operon repressor / biotin---[acetyl-CoA-carboxylase] ligase: birA.
* Biotin sulfoxide => Biotin. Biotin sulfoxide + NADPH + H+ <=> Biotin + NADP+ + H2O (R10127, EC 1.-.-.-). Catalysed by biotin/methionine sulfoxide reductase: OI978_12220.

The pathway described above: Biotin metabolism - Serratia nevei
KEGG pathway snev00780
Class: Metabolism > Metabolism of cofactors and vitamins

Biotin (vitamin H or vitamin B7) is the essential cofactor of biotin-dependent carboxylases, such as pyruvate carboxylase and acetyl-CoA carboxylase. Mammals cannot synthesize biotin, while in bacteria, fungi, and plants it is synthesized from pimelate thioester through different pathways. In E. coli and many organisms, pimelate thioester is derived from malonyl-ACP. The pathway starts with the methylation to malonyl-ACP methyl ester, followed by the fatty acid chain elongation cycle to form pimeloyl-ACP methyl ester, which is then demethylated to form pimeloyl-ACP. Pimeloyl-ACP is converted to biotin through the final four steps in the biotin bicyclic ring assembly, which are conserved among biotin-producing organisms. In B. subtilis, biotin is derived from pimeloyl-ACP formed by oxidative cleavage of long-chain acyl-ACPs. Some bacteria synthesize biotin from pimeloyl-CoA derived from pimelate. Biotin is covalently attached to biotin-dependent carboxylase by biotin protein ligase, also known as holocarboxylase synthase in mammals, to form an active holocarboxylase. After degradation of the biotinylated carboxylase into biocytin, it is further degraded by biotinidase to release free biotin, which is recycled in holocarboxylase synthesis. Biotin is catabolized by beta-oxidation of the valeric acid side chain or oxidation of sulfur in the heterocyclic ring.

## Modules complete in this genome
* Biotin biosynthesis, pimeloyl-ACP/CoA => biotin (M00123)
